MapMan bin: Cell division > plastid division > thylakoid organisation > regulatory GTPase *(OBGL)
Species: Solanum tuberosum
Database: MapMan bin assignment (Mercator4 v7, UniTato)
Identifier: 12.5.3.1
Parent bin: Cell division > plastid division > thylakoid organisation

Genes assigned to this bin (1):
- Soltu.DM.01G022410
